Pathway: Exopolysaccharide biosynthesis - Thalassovita mediterranea
KEGG pathway tmd00543
Organism: Thalassovita mediterranea (Prokaryotes > Bacteria > Alphaproteobacteria > Thalassovita)
Projected from a reference pathway through KEGG orthologs, so not all of it need apply to this organism.
Class: Metabolism > Glycan biosynthesis and metabolism

Genes:
- KUV46_11980: acetyltransferase [K03818; EC 2.3.1.-]
- KUV46_01160: hypothetical protein [K02851; EC 2.7.8.33, 2.7.8.35]
- cysE (KUV46_10070): serine O-acetyltransferase [K00640; EC 2.3.1.30]
